Clusters of the STRING functional association network
Organism: Bos taurus

Mixed, incl. Right lung development, and Myristoylated alanine-rich C-kinase substrate MARCKS: FOXF1, CA12, OVOS2, MARCKSL1, BASP1, KAAG1
Mixed, incl. LRRFIP family, and EF-hand domain-containing protein D1/2: PDCD5, FLII, PID1, TFCP2, EFHD2, LRRFIP2, PAWR, VGLL2, UACA, LRRFIP1
LRRFIP family, and EF-hand domain-containing protein D1/2: FLII, EFHD2, LRRFIP2, UACA, LRRFIP1
Mostly uncharacterized, incl. DMPK coiled coil domain like, and RSBN1/Dpy-21: ARHGAP33, TMEFF2, ANKRD13C, RSBN1L, CDC42BPB, MYDGF, RABGAP1L, SUCO, GPR21, ENSBTAP00000059523, MPRIP, SRCIN1, PTPN12, RABGAP1L-2, CDC42BPG
Mixed, incl. DMPK coiled coil domain like, and Actin interacting protein 3: ARHGAP33, TMEFF2, CDC42BPB, SUCO, ENSBTAP00000059523, MPRIP, SRCIN1, CDC42BPG
Mixed, incl. RSBN1/Dpy-21, and Tyrosine-protein phosphatase non-receptor type 12/18/22: RSBN1L, RABGAP1L, PTPN12, RABGAP1L-2
Mostly uncharacterized, incl. Coiled-coil domain-containing protein 24, and Regulation of platelet aggregation: LMNTD1, UBASH3B, E1BJU7_BOVIN, LRRC18, INCA1, TMEM80, DTHD1, DNASE2B, FAM189A2, CCDC24, RNF220, BANK1, ERI3, FAM167A, FCAMR, WDFY4, RALGPS2, LOC537848, E1BBG8_BOVIN, FOXR2, CCDC62, G3N3V2_BOVIN, BLK, RABL2B, ANO9, TM4SF18, ENSBTAP00000069925, ODF3B
Mostly uncharacterized, incl. Deoxyribonuclease II, and Glyceryl-ether monooxygenase activity: UBASH3B, INCA1, TMEM80, DNASE2B, FAM189A2, FAM167A, FCAMR, RALGPS2, FOXR2, G3N3V2_BOVIN, BLK, ANO9, TM4SF18, ENSBTAP00000069925
Mixed, incl. Deoxyribonuclease II, and FAM167: UBASH3B, DNASE2B, FAM189A2, FAM167A, RALGPS2, FOXR2, BLK, TM4SF18
Mixed, incl. Negative regulation of chloride transport, and Predicted membrane protein: INCA1, TMEM80, FCAMR, G3N3V2_BOVIN, ANO9
Mixed, incl. Coiled-coil domain-containing protein 24, and DBB domain: LMNTD1, E1BJU7_BOVIN, LRRC18, DTHD1, CCDC24, RNF220, BANK1, ERI3, WDFY4, LOC537848, E1BBG8_BOVIN, CCDC62, RABL2B, ODF3B
Mixed, incl. Lamin Tail Domain, and Death domain: LMNTD1, E1BJU7_BOVIN, DTHD1, CCDC62, ODF3B
Coiled-coil domain-containing protein 24, and Gtr1/RagA G protein conserved region: CCDC24, RNF220, ERI3, E1BBG8_BOVIN, RABL2B
Glycosphingolipid biosynthesis - lacto and neolacto series, and Mucin type O-glycan biosynthesis: FUT6, ST3GAL1, B3GNT4, ST3GAL6, C1GALT1, FUT9, G5E5A7_BOVIN, GCNT3, MUC13, LOC523130, GALNT1, B4GALT5, B4GALT1, B3GALT2, GALNT11, C1GALT1C1, FUT2, FUT1, B3GALT5, MUC15, GCNT1, B4GALT4, B3GNT2, FUT4, B3GNT10, B3GNT6, FUT7, GALNT14, GCNT4, ST6GAL2, B4GALT3, MUC4, ST3GAL3, SEC1, ENSBTAP00000062008, MUC2, GCNT2, ST6GAL1, B3GNT3, GGTA1, MUC20, MUC1, A3GALT2, GALNT2, B3GNT5, GALNT7, ST3GAL4, GALNT10
Glycosphingolipid biosynthesis - lacto and neolacto series: FUT6, B3GNT4, ST3GAL6, FUT9, B4GALT1, B3GALT2, FUT2, FUT1, B3GALT5, B4GALT4, B3GNT2, FUT4, B3GNT10, FUT7, ST6GAL2, B4GALT3, ST3GAL3, SEC1, GCNT2, ST6GAL1, B3GNT3, GGTA1, B3GNT5, ST3GAL4
Glycosphingolipid biosynthesis - lacto and neolacto series: FUT6, B3GNT4, ST3GAL6, FUT9, B4GALT1, FUT2, FUT1, B3GNT2, FUT4, FUT7, ST6GAL2, B4GALT3, ST3GAL3, SEC1, GCNT2, ST6GAL1, B3GNT3, GGTA1
Glycosphingolipid biosynthesis - lacto and neolacto series: FUT6, B3GNT4, FUT9, FUT2, FUT1, B3GNT2, FUT4, B4GALT3, SEC1, GCNT2, B3GNT3, GGTA1
Glycosyl transferase, family 11, and 4-galactosyl-N-acetylglucosaminide 3-alpha-L-fucosyltransferase activity: FUT6, FUT2, FUT1, FUT4, B3GNT3
Galactosyltransferase, and Lactosylceramide metabolic process: B3GALT2, B3GALT5, B4GALT4, B3GNT10, B3GNT5, ST3GAL4
Mucin type O-glycan biosynthesis, and Termination of O-glycan biosynthesis: ST3GAL1, C1GALT1, G5E5A7_BOVIN, GCNT3, MUC13, LOC523130, GALNT1, GALNT11, C1GALT1C1, MUC15, GCNT1, B3GNT6, GALNT14, GCNT4, MUC4, ENSBTAP00000062008, MUC2, MUC20, MUC1, GALNT2, GALNT7, GALNT10
Mucin type O-glycan biosynthesis: ST3GAL1, C1GALT1, GCNT3, LOC523130, GALNT1, GALNT11, C1GALT1C1, GCNT1, B3GNT6, GCNT4, GALNT2
Core-2/I-Branching enzyme, and O-glycan processing, core 1: ST3GAL1, C1GALT1, GCNT3, C1GALT1C1, GCNT1, GCNT4
AMOP domain, and SEA domain superfamily: MUC13, MUC15, MUC4, MUC20, MUC1
N-glycan processing, and Catalytic activity, acting on a glycoprotein: MGAT4A, MGAT3, MAN2A2, FUT8, MAN2A1, MGAT2, MGAT4D, MGAT4B, MAN1C1, MGAT5B, MAN1A1, MGAT1, MAN1B1, MGAT5, MAN1A2, MAN1B1-2
Seven-hairpin glycosidases: MAN1C1, MAN1A1, MAN1B1, MAN1A2, MAN1B1-2
Ist3-like, RNA recognition motif, and Forkhead associated domain: G5E5I0_BOVIN, SNIP1, BUD13, LOC534630, RBMX2
Catalytic activity, acting on a glycoprotein: MGAT4A, MGAT3, MGAT2, MGAT4D, MGAT4B, MGAT5B, MGAT5
Sialic acid metabolism, and Protein adenylyltransferase SelO: NANP, GNE, ST6GALNAC5, CMAS, SLC35A1, NANS, ST6GALNAC1, ST8SIA6, ST6GALNAC6, SPPL3, ST6GALNAC4, ST6GALNAC2, LOC100297097, NPL, LOC537017
N-acetylneuraminate metabolic process, and Racemase and epimerase activity, acting on carbohydrates and derivatives: NANP, GNE, CMAS, NANS, NPL, LOC537017
alpha-N-acetylgalactosaminide alpha-2,6-sialyltransferase activity, and Protein adenylyltransferase SelO: ST8SIA6, ST6GALNAC6, ST6GALNAC4, ST6GALNAC2, LOC100297097
Carbohydrate sulfotransferase, and Ganglioside GM2 synthase: GAL3ST2, B4GALNT2, CHST4, B4GALNT4, CHST2
Mixed, incl. SUZ domain, and N-acetylgalactosaminyltransferase: R3HDM2, ACRBP, SPACA7, ZNF329, GALNT12
Proteoglycan biosynthetic process, and [Heparan sulfate]-glucosamine 3-sulfotransferase 1 activity: GLCE, CHST15, CHST1, CHST14, CSGALNACT1, CSGALNACT2, XYLT1, EXT1, NDST3, CHSY1, HS3ST1, TRAM1, CHST7, HS3ST3B1, SLC35B2, GPC5, CHST13, EXTL3, GPC2, CHST11, NDST1, NDST2, CHPF2, EXTL2, HS3ST6, EXT2, CHPF, B4GALT7, HS3ST3A1, CHSY3, B3GALT6, HS6ST3, SULF1, TRAM1L1, NDST4, B3GAT3, ENSBTAP00000058288, HS6ST1, HS3ST4, B3GAT1, HS3ST5, HS6ST2, SULF2, XYLT2, CHST10, CHST3, CHST12, HS2ST1, SDC3, UST, DSE, ZFP28, EXTL1, MXRA7
Proteoglycan biosynthetic process, and [Heparan sulfate]-glucosamine 3-sulfotransferase 1 activity: GLCE, CHST15, CHST1, CHST14, CSGALNACT1, CSGALNACT2, XYLT1, EXT1, NDST3, CHSY1, HS3ST1, CHST7, HS3ST3B1, SLC35B2, GPC5, CHST13, EXTL3, GPC2, CHST11, NDST1, NDST2, CHPF2, EXTL2, HS3ST6, EXT2, CHPF, B4GALT7, HS3ST3A1, CHSY3, B3GALT6, HS6ST3, SULF1, B3GAT3, HS6ST1, HS3ST4, B3GAT1, HS3ST5, HS6ST2, SULF2, XYLT2, CHST10, CHST3, CHST12, HS2ST1, SDC3, UST, DSE, EXTL1
Proteoglycan biosynthetic process, and [Heparan sulfate]-glucosamine 3-sulfotransferase 1 activity: GLCE, CHST15, CHST14, CSGALNACT1, CSGALNACT2, XYLT1, EXT1, NDST3, CHSY1, HS3ST1, CHST7, HS3ST3B1, SLC35B2, GPC5, CHST13, EXTL3, GPC2, CHST11, NDST1, NDST2, CHPF2, EXTL2, HS3ST6, EXT2, CHPF, B4GALT7, HS3ST3A1, CHSY3, B3GALT6, HS6ST3, SULF1, B3GAT3, HS6ST1, HS3ST5, HS6ST2, SULF2, XYLT2, CHST3, CHST12, HS2ST1, SDC3, DSE, EXTL1
Glycosaminoglycan biosynthesis - heparan sulfate / heparin, and Glypican, conserved site: GLCE, XYLT1, EXT1, NDST3, HS3ST1, HS3ST3B1, SLC35B2, GPC5, EXTL3, GPC2, NDST1, NDST2, EXTL2, EXT2, B4GALT7, HS3ST3A1, B3GALT6, HS6ST3, SULF1, B3GAT3, HS6ST1, HS3ST5, HS6ST2, XYLT2, HS2ST1, SDC3, EXTL1
Glycosaminoglycan biosynthesis - heparan sulfate / heparin, and Sulfatase protein: GLCE, XYLT1, EXT1, HS3ST1, SLC35B2, EXTL3, NDST1, EXTL2, EXT2, B4GALT7, B3GALT6, SULF1, B3GAT3, HS6ST1, XYLT2, HS2ST1, EXTL1
Heparan sulfate proteoglycan biosynthetic process, polysaccharide chain biosynthetic process: EXT1, SLC35B2, NDST1, EXT2, HS2ST1
Mixed, incl. Exostosin-like, and Xylosyltransferase: EXTL3, B4GALT7, B3GALT6, B3GAT3, XYLT2, EXTL1
U2-type precatalytic spliceosome, and WW domain binding protein 11: PRPF38A, ZMAT2, TXNL4A, WBP11, IK, SMU1, WBP4, MFAP1, PQBP1, UBL5, TCERG1
